Pathway: Monobactam biosynthesis - Lysinibacillus macroides
KEGG pathway lmac00261
Organism: Lysinibacillus macroides (Prokaryotes > Bacteria > Bacilli > Lysinibacillus)
The steps and any description are KEGG's general ones. This genome's genes are matched to them by orthology.
Class: Metabolism > Biosynthesis of other secondary metabolites

Monobactams are beta-lactam antibiotics containing a monocyclic beta-lactam nucleus, which is structurally different from penicillin and cephalosporin core structures with another fused ring. This diagram shows biosynthesis of nocardicin A, a naturally occurring monobactam, via the pentapeptide formed by condensation of L-4-hydroxyphenylglycine (L-pHPG), L-arginine and L-serine. Other naturally occurring monobactams are also shown but the biosynthetic pathway is not yet fully characterized. Sulfazecin and other 3-aminomonobactamic acid derivatives are derived from serine or threonine, and tabtoxinine-beta-lactam is a phytotoxin. Aztreonam, a synthetic monobactam originally isolated as SQ 26,180 from Chromobacterium violaceum, is the first clinically used monobactam.

Reactions
  L-Aspartate => 4-Phospho-L-aspartate. ATP + L-Aspartate <=> ADP + 4-Phospho-L-aspartate (R00480, EC 2.7.2.4). Catalysed by aspartate kinase: I6G82_03415, I6G82_08905.
  Sulfate => Adenylyl sulfate. ATP + Sulfate <=> Diphosphate + Adenylyl sulfate (R00529, EC 2.7.7.4). Catalysed by sulfate adenylyltransferase: sat (I6G82_01315).
  Pyruvate + L-Aspartate 4-semialdehyde => (2S,4S)-4-Hydroxy-2,3,4,5-tetrahydrodipicolinate. L-Aspartate 4-semialdehyde + Pyruvate <=> (2S,4S)-4-Hydroxy-2,3,4,5-tetrahydrodipicolinate + H2O (R10147, EC 4.3.3.7). Catalysed by 4-hydroxy-tetrahydrodipicolinate synthase: dapA (I6G82_13035), dapA (I6G82_16150), dapA (I6G82_17355).
  (2S,4S)-4-Hydroxy-2,3,4,5-tetrahydrodipicolinate => 2,3,4,5-Tetrahydrodipicolinate. 2,3,4,5-Tetrahydrodipicolinate + NAD+ + H2O <=> (2S,4S)-4-Hydroxy-2,3,4,5-tetrahydrodipicolinate + NADH + H+ (R04198, EC 1.17.1.8). Catalysed by 4-hydroxy-tetrahydrodipicolinate reductase: I6G82_10905.
  (2S,4S)-4-Hydroxy-2,3,4,5-tetrahydrodipicolinate => 2,3,4,5-Tetrahydrodipicolinate. 2,3,4,5-Tetrahydrodipicolinate + NADP+ + H2O <=> (2S,4S)-4-Hydroxy-2,3,4,5-tetrahydrodipicolinate + NADPH + H+ (R04199, EC 1.17.1.8). Catalysed by 4-hydroxy-tetrahydrodipicolinate reductase: I6G82_10905.

Other genes on the map
  I6G82_13040: aspartate-semialdehyde dehydrogenase [K00133; EC 1.2.1.11]
